L-phenylalanine biosynthesis in Salegentibacter salegens

Class: Amino-acid biosynthesis. Proteins placed by automatic annotation (unreviewed entries).

Sub-pathway: phenylpyruvate from prephenate
Step 1 of 1: prephenate dehydratase (EC 4.2.1.51). Genes: SAMN05878281_0525 (A0A1M7IF92)
  prephenate + H(+) = 3-phenylpyruvate + CO2 + H2O [RHEA:21648]
